A KEGG organism pathway
Organism: Coccidioides immitis (Eukaryotes > Fungi > Ascomycetes > Eurotiomycetes)
Projected from a reference pathway through KEGG orthologs, so not all of it need apply to this organism.

Reactions
* 1D-myo-Inositol 3-phosphate => myo-Inositol. 1D-myo-Inositol 3-phosphate + H2O <=> myo-Inositol + Orthophosphate (R01187, EC 3.1.3.25). Catalysed by myo-inositol-1(or 4)-monophosphatase: CIMG_08486.
* myo-Inositol + CDP-diacylglycerol => 1-Phosphatidyl-D-myo-inositol. CDP-diacylglycerol + myo-Inositol <=> CMP + 1-Phosphatidyl-D-myo-inositol (R01802, EC 2.7.8.11). Catalysed by CDP-diacylglycerol--inositol 3-phosphatidyltransferase: CIMG_03104.
* 1-Phosphatidyl-D-myo-inositol => 1,2-Diacyl-sn-glycerol + Inositol 1-phosphate. 1-Phosphatidyl-D-myo-inositol + H2O <=> Inositol 1-phosphate + 1,2-Diacyl-sn-glycerol (R03332, EC 3.1.4.11). Catalysed by phosphatidylinositol phospholipase C, delta: CIMG_06831.
* Inositol 1-phosphate => myo-Inositol. Inositol 1-phosphate + H2O <=> myo-Inositol + Orthophosphate (R01185, EC 3.1.3.25). Catalysed by myo-inositol-1(or 4)-monophosphatase: CIMG_08486.
* Phosphatidate => CDP-diacylglycerol. CTP + Phosphatidate <=> Diphosphate + CDP-diacylglycerol (R01799, EC 2.7.7.41). Catalysed by phosphatidate cytidylyltransferase: CIMG_02451.
* 1-Phosphatidyl-D-myo-inositol => 1-Phosphatidyl-1D-myo-inositol 4-phosphate. ATP + 1-Phosphatidyl-D-myo-inositol <=> ADP + 1-Phosphatidyl-1D-myo-inositol 4-phosphate (R03361, EC 2.7.1.67). Catalysed by phosphatidylinositol 4-kinase A: CIMG_07471; phosphatidylinositol 4-kinase type 2: CIMG_05043.
* 1-Phosphatidyl-1D-myo-inositol 4-phosphate => 1-Phosphatidyl-D-myo-inositol 4,5-bisphosphate. ATP + 1-Phosphatidyl-1D-myo-inositol 4-phosphate <=> ADP + 1-Phosphatidyl-D-myo-inositol 4,5-bisphosphate (R03469, EC 2.7.1.68). Catalysed by 1-phosphatidylinositol-4-phosphate 5-kinase: CIMG_00514.
* 1-Phosphatidyl-D-myo-inositol 4,5-bisphosphate => D-myo-Inositol 1,4,5-trisphosphate + 1,2-Diacyl-sn-glycerol. 1-Phosphatidyl-D-myo-inositol 4,5-bisphosphate + H2O <=> D-myo-Inositol 1,4,5-trisphosphate + 1,2-Diacyl-sn-glycerol (R03435, EC 3.1.4.11). Catalysed by phosphatidylinositol phospholipase C, delta: CIMG_06831.
* myo-Inositol 4-phosphate => myo-Inositol. myo-Inositol 4-phosphate + H2O <=> myo-Inositol + Orthophosphate (R01186, EC 3.1.3.25). Catalysed by myo-inositol-1(or 4)-monophosphatase: CIMG_08486.
* 1D-myo-Inositol 1,3,4,6-tetrakisphosphate => 1D-myo-Inositol 1,3,4,5,6-pentakisphosphate. ATP + 1D-myo-Inositol 1,3,4,6-tetrakisphosphate <=> ADP + 1D-myo-Inositol 1,3,4,5,6-pentakisphosphate (R03478, EC 2.7.1.140). Catalysed by inositol-polyphosphate multikinase: CIMG_09148.
* 1D-myo-Inositol 1,3,4,5,6-pentakisphosphate => Phytic acid. Phytic acid + ADP <=> 1D-myo-Inositol 1,3,4,5,6-pentakisphosphate + ATP (R05202, EC 2.7.1.158). Catalysed by inositol-pentakisphosphate 2-kinase: CIMG_02434.
* Phytic acid => 1-Diphosinositol pentakisphosphate. ATP + Phytic acid <=> ADP + 1-Diphosinositol pentakisphosphate (R05799, EC 2.7.4.24). Catalysed by inositol-hexakisphosphate/diphosphoinositol-pentakisphosphate 1-kinase: CIMG_08492.
* 1-Diphosinositol pentakisphosphate => 1D-myo-Inositol 1,5-bis(diphosphate) 2,3,4,6-tetrakisphosphate. ATP + 1-Diphosinositol pentakisphosphate <=> ADP + 1D-myo-Inositol 1,5-bis(diphosphate) 2,3,4,6-tetrakisphosphate (R10548, EC 2.7.4.21). Catalysed by inositol-hexakisphosphate 5-kinase: CIMG_09723.
* Phytic acid => 5-PP-InsP5. ATP + Phytic acid <=> ADP + 5-PP-InsP5 (R09087, EC 2.7.4.21). Catalysed by inositol-hexakisphosphate 5-kinase: CIMG_09723.
* 5-PP-InsP5 => 1D-myo-Inositol 1,5-bis(diphosphate) 2,3,4,6-tetrakisphosphate. ATP + 5-PP-InsP5 <=> ADP + 1D-myo-Inositol 1,5-bis(diphosphate) 2,3,4,6-tetrakisphosphate (R08964, EC 2.7.4.24). Catalysed by inositol-hexakisphosphate/diphosphoinositol-pentakisphosphate 1-kinase: CIMG_08492.
* 1D-myo-Inositol 1,3,4,5-tetrakisphosphate => 1D-myo-Inositol 1,3,4,5,6-pentakisphosphate. ATP + 1D-myo-Inositol 1,3,4,5-tetrakisphosphate <=> ADP + 1D-myo-Inositol 1,3,4,5,6-pentakisphosphate (R10953, EC 2.7.1.151). Catalysed by inositol-polyphosphate multikinase: CIMG_09148.
* D-myo-Inositol 1,4,5-trisphosphate => 1D-myo-Inositol 1,4,5,6-tetrakisphosphate. ATP + D-myo-Inositol 1,4,5-trisphosphate <=> ADP + 1D-myo-Inositol 1,4,5,6-tetrakisphosphate (R05800, EC 2.7.1.151). Catalysed by inositol-polyphosphate multikinase: CIMG_09148.
* 1D-myo-Inositol 1,4,5,6-tetrakisphosphate => 1D-myo-Inositol 1,3,4,5,6-pentakisphosphate. ATP + 1D-myo-Inositol 1,4,5,6-tetrakisphosphate <=> ADP + 1D-myo-Inositol 1,3,4,5,6-pentakisphosphate (R05801, EC 2.7.1.151). Catalysed by inositol-polyphosphate multikinase: CIMG_09148.
* 1-Phosphatidyl-D-myo-inositol 4,5-bisphosphate => 1-Phosphatidyl-1D-myo-inositol 4-phosphate. 1-Phosphatidyl-D-myo-inositol 4,5-bisphosphate + H2O <=> 1-Phosphatidyl-1D-myo-inositol 4-phosphate + Orthophosphate (R04404, EC 3.1.3.36). Catalysed by inositol polyphosphate 5-phosphatase INPP5B/F: CIMG_06157; synaptojanin: CIMG_07466.
* 1-Phosphatidyl-D-myo-inositol => 1-Phosphatidyl-1D-myo-inositol 3-phosphate. ATP + 1-Phosphatidyl-D-myo-inositol <=> ADP + 1-Phosphatidyl-1D-myo-inositol 3-phosphate (R03362, EC 2.7.1.137). Catalysed by phosphatidylinositol 3-kinase: CIMG_06770.
* 1-Phosphatidyl-1D-myo-inositol 3-phosphate => 1-Phosphatidyl-1D-myo-inositol 3,5-bisphosphate. ATP + 1-Phosphatidyl-1D-myo-inositol 3-phosphate <=> ADP + 1-Phosphatidyl-1D-myo-inositol 3,5-bisphosphate (R05802, EC 2.7.1.150). Catalysed by 1-phosphatidylinositol-3-phosphate 5-kinase: CIMG08037 (CIMG_13275).
* 1-Phosphatidyl-1D-myo-inositol 3,5-bisphosphate => 1-Phosphatidyl-1D-myo-inositol 5-phosphate. 1-Phosphatidyl-1D-myo-inositol 3,5-bisphosphate + H2O <=> 1-Phosphatidyl-1D-myo-inositol 5-phosphate + Orthophosphate (R10928, EC 3.1.3.95). Catalysed by myotubularin-related protein 6/7/8: CIMG_03902.
* Phosphatidylinositol-3,4,5-trisphosphate => 1-Phosphatidyl-1D-myo-inositol 3,4-bisphosphate. Phosphatidylinositol-3,4,5-trisphosphate + H2O <=> 1-Phosphatidyl-1D-myo-inositol 3,4-bisphosphate + Orthophosphate (R09827, EC 3.1.3.36). Catalysed by inositol polyphosphate 5-phosphatase INPP5B/F: CIMG_06157; synaptojanin: CIMG_07466.
* 1-Phosphatidyl-1D-myo-inositol 4-phosphate => 1,2-Diacyl-sn-glycerol + 1D-myo-Inositol 1,4-bisphosphate. 1-Phosphatidyl-1D-myo-inositol 4-phosphate + H2O <=> 1D-myo-Inositol 1,4-bisphosphate + 1,2-Diacyl-sn-glycerol (R10952, EC 3.1.4.11). Catalysed by phosphatidylinositol phospholipase C, delta: CIMG_06831.
* 1-Phosphatidyl-1D-myo-inositol 4-phosphate => 1-Phosphatidyl-D-myo-inositol. 1-Phosphatidyl-1D-myo-inositol 4-phosphate + H2O <=> 1-Phosphatidyl-D-myo-inositol + Orthophosphate (R11680, EC 3.1.3.-). Catalysed by phosphatidylinositol 4-phosphatase: CIMG_08787.
* 1-Phosphatidyl-D-myo-inositol => 1-Phosphatidyl-1D-myo-inositol 5-phosphate. ATP + 1-Phosphatidyl-D-myo-inositol <=> ADP + 1-Phosphatidyl-1D-myo-inositol 5-phosphate (R10951, EC 2.7.1.150). Catalysed by 1-phosphatidylinositol-3-phosphate 5-kinase: CIMG08037.

Other genes on the map
* CIMG_09206: AGC/PKC protein kinase [K02677; EC 2.7.11.13]
* CIMG_02413: calmodulin [K02183]

Name of this pathway: Phosphatidylinositol signaling system - Coccidioides immitis
KEGG pathway cim04070
Class: Environmental Information Processing > Signal transduction
